Organism: Streptomyces cyaneogriseus subsp. noncyanogenus. Proteins placed by automatic annotation (unreviewed entries).

Sub-pathway: chorismate from D-erythrose 4-phosphate and phosphoenolpyruvate
Step 1 of 7: 3-deoxy-7-phosphoheptulonate synthase (EC 2.5.1.54). Genes: TU94_09175 (A0A0C5GBT2)
  D-erythrose 4-phosphate + phosphoenolpyruvate + H2O = 7-phospho-2-dehydro-3-deoxy-D-arabino-heptonate + phosphate [RHEA:14717]
Step 2 of 7: 3-dehydroquinate synthase (EC 4.2.3.4). Genes: aroB (TU94_06150, A0A0C5FTX2)
  7-phospho-2-dehydro-3-deoxy-D-arabino-heptonate = 3-dehydroquinate + phosphate [RHEA:21968]
Step 3 of 7: 3-dehydroquinate dehydratase (EC 4.2.1.10). Genes: aroQ (TU94_08365, A0A0C5FYR1)
  3-dehydroquinate = 3-dehydroshikimate + H2O [RHEA:21096]
Step 5 of 7: shikimate kinase (EC 2.7.1.71). Genes: aroK (TU94_06155, A0A0C5FYX8)
  shikimate + ATP = 3-phosphoshikimate + ADP + H(+) [RHEA:13121]
Step 6 of 7: 3-phosphoshikimate 1-carboxyvinyltransferase (EC 2.5.1.19). Genes: aroA (TU94_21715, A0A0C5G138)
  3-phosphoshikimate + phosphoenolpyruvate = 5-O-(1-carboxyvinyl)-3-phosphoshikimate + phosphate [RHEA:21256]
Step 7 of 7: chorismate synthase (EC 4.2.3.5). Genes: aroC (TU94_06160, A0A0C5FXF7)
  5-O-(1-carboxyvinyl)-3-phosphoshikimate = chorismate + phosphate [RHEA:21020]

Pathway: chorismate biosynthesis (metabolic intermediate biosynthesis) in Streptomyces cyaneogriseus subsp. noncyanogenus.
